Carbohydrate-active enzymes of one genome, by CAZy family (locus or protein name [GenBank protein]).
Glycoside Hydrolases (GH) in 47 proteins; GlycosylTransferases (GT) in 34 proteins; Polysaccharide Lyases (PL) in 2 proteins; Carbohydrate Esterases (CE) in 6 proteins; Carbohydrate-Binding Modules (CBM) in 13 proteins

GH3 (2): RPSD_13020 (NagZ) [BCN09417.1]; RPSD_10740 [BCN09189.1]
GH5 (1): RPSD_35630 (EgL) [BCN11678.1]
GH6+CBM2 (1): RPSD_45230 [BCN12638.1]
GH13 (2): RPSD_36340 [BCN11749.1]; RPSD_36390 [BCN11754.1]
GH15 (1): RPSD_17900 [BCN09905.1]
GH18+CBM5 (1): RPSD_36810 [BCN11796.1]
GH23 (5): RPSD_33520 [BCN11467.1]; RPSD_25640 [BCN10679.1]; RPSD_10110 [BCN09126.1]; RPSD_12110 [BCN09326.1]; RPSD_07000 [BCN08815.1]
GH23+CBM50 (1): RPSD_21500 [BCN10265.1]
GH24 (1): RPSD_01790 [BCN08294.1]
GH28 (4): RPSD_42690 [BCN12384.1]; RPSD_37730 (Pgla_1) (fragment) [BCN11888.1]; RPSD_16580 (PehX) [BCN09773.1]; RPSD_42200 (Pgla_2) [BCN12335.1]
GH31 (1): RPSD_13170 [BCN09432.1]
GH32 (1): RPSD_48030 (ScrB) [BCN12918.1]
GH33 (1): RPSD_47550 [BCN12870.1]
GH37 (1): RPSD_36830 (TreA) [BCN11798.1]
GH73 (1): RPSD_47330 (FlgJ) [BCN12848.1]
GH77 (1): RPSD_36350 (MalQ) [BCN11750.1]
GH102 (1): RPSD_06380 [BCN08753.1]
GH103 (2): RPSD_38650 (Hopaj1) [BCN11980.1]; RPSD_11650 [BCN09280.1]
GH104 (2): RPSD_19590 [BCN10074.1]; RPSD_15910 [BCN09706.1]
GH135 (1): RPSD_34630 [BCN11578.1]
GH166+CE21 (2): RPSD_25470 (PelA) [BCN10662.1]; RPSD_03340 [BCN08449.1]
GH186 (3): RPSD_04540 (OpgD) [BCN08569.1]; RPSD_36650 (MdoD) [BCN11780.1]; RPSD_06050 (OpgG) [BCN08720.1]
GH191 (1): RPSD_25160 [BCN10631.1]
GHnc (4): RPSD_38340 [BCN11949.1]; RPSD_06170 [BCN08732.1]; RPSD_42610 [BCN12376.1]; RPSD_16830 [BCN09798.1]
GHnc+GH13 (1): RPSD_36400 (GlgE) [BCN11755.1]
GT2 (10): RPSD_24740 [BCN10589.1]; RPSD_06040 (OpgH) [BCN08719.1]; RPSD_36940 (HmsR) [BCN11809.1]; RPSD_19380 [BCN10053.1]; RPSD_30450 [BCN11160.1]; RPSD_47160 [BCN12831.1]; RPSD_09880 [BCN09103.1]; RPSD_24760 [BCN10591.1]; RPSD_46950 (fragment) [BCN12810.1]; RPSD_24750 [BCN10590.1]
GT4 (4): RPSD_40900 [BCN12205.1]; RPSD_23560 [BCN10471.1]; RPSD_40940 [BCN12209.1]; RPSD_25420 (PelF) [BCN10657.1]
GT5 (1): RPSD_36410 (GlgA) [BCN11756.1]
GT9 (3): RPSD_29020 (RfaF) [BCN11017.1]; RPSD_44690 (Waac2) [BCN12584.1]; RPSD_09930 (Waac1) [BCN09108.1]
GT19 (1): RPSD_18410 (LpxB) [BCN09956.1]
GT20 (2): RPSD_43700 (Otsα-1) [BCN12485.1]; RPSD_39940 (OtsA) [BCN12109.1]
GT28 (1): RPSD_06710 (MurG) [BCN08786.1]
GT30 (1): RPSD_09940 (KdtA) [BCN09109.1]
GT32 (1): RPSD_46930 [BCN12808.1]
GT51 (2): RPSD_05370 [BCN08652.1]; RPSD_07410 (MtgA) [BCN08856.1]
GT83 (2): RPSD_39080 [BCN12023.1]; RPSD_19350 [BCN10050.1]
GT104 (1): RPSD_13040 [BCN09419.1]
GT119 (2): RPSD_06700 (FtsW) [BCN08785.1]; RPSD_33770 (MrdB) [BCN11492.1]
GT121 (1): RPSD_24770 [BCN10592.1]
GT122 (1): RPSD_09890 [BCN09104.1]
GTnc (1): RPSD_46010 (NfrB) [BCN12716.1]
PL3 (1): RPSD_07420 [BCN08857.1]
PLnc (1): RPSD_40930 [BCN12208.1]
CE4 (1): RPSD_23920 [BCN10507.1]
CE4+GH153 (1): RPSD_36930 (HmsF) [BCN11808.1]
CE8 (1): RPSD_35580 [BCN11673.1]
CE11 (1): RPSD_06780 (LpxC) [BCN08793.1]
CBM32 (1): RPSD_36860 [BCN11801.1]
CBM48+GH13 (3): RPSD_36380 (Glgb1) [BCN11753.1]; RPSD_36370 [BCN11752.1]; RPSD_36360 [BCN11751.1]
CBM50 (5): RPSD_13100 [BCN09425.1]; RPSD_14440 [BCN09559.1]; RPSD_24210 [BCN10536.1]; RPSD_33710 [BCN11486.1]; RPSD_38230 [BCN11938.1]
CBM63 (1): RPSD_11210 [BCN09236.1]

The entry described above is Ralstonia solanacearum MAFF 311693.